# Cobalamin transport and metabolism - Luteimonas fraxinea
KEGG pathway lfx04980
Organism: Luteimonas fraxinea (Prokaryotes > Bacteria > other Gammaproteobacteria > Luteimonas)
Genes are placed on KEGG's reference pathway by orthology. The organism may not use every step.
Class: Organismal Systems > Digestive system

[Interactions and regulation (reference wiring, genes placed by orthology)]
* LU699_04140 [MMAB] activates Cob(II)alamin by binding.

[Genes]
* LU699_04140: cob(I)yrinic acid a,c-diamide adenosyltransferase [K00798; EC 2.5.1.17]
* LU699_00860: homocysteine S-methyltransferase family protein [K00548; EC 2.1.1.13]
* metH (LU699_00865): methionine synthase [K00548; EC 2.1.1.13]
